Coenzyme metabolism > thiamine pyrophosphate biosynthesis > hydroxymethylpyrimidine diphosphate biosynthesis > thiamine monophosphate phosphatase (Th2)
Oryza sativa ssp. indica, MapMan bin assignment (PLAZA 5.0)

Identifier: 7.2.1.3
Parent bin: Coenzyme metabolism > thiamine pyrophosphate biosynthesis > hydroxymethylpyrimidine diphosphate biosynthesis

Genes assigned to this bin (1):
- OsR498G0816631800.01
